A KEGG organism pathway
Organism: Staphylococcus halotolerans (Prokaryotes > Bacteria > Bacilli > Staphylococcus)
Projected from a reference pathway through KEGG orthologs, so not all of it need apply to this organism.
Only part of this genome's gene assignments is listed here.

Reactions
  Malonyl-[acp] methyl ester => 3-Ketoglutaryl-[acp] methyl ester. Malonyl-[acp] methyl ester + Malonyl-[acyl-carrier protein] <=> 3-Ketoglutaryl-[acp] methyl ester + CO2 + Acyl-carrier protein (R10115, EC 2.3.1.179). Catalysed by 3-oxoacyl-[acyl-carrier-protein] synthase II: fabF (AAB980_004770), fabF (AAB980_014910).
  Enoylglutaryl-[acp] methyl ester => Glutaryl-[acp] methyl ester. Enoylglutaryl-[acp] methyl ester + NADPH + H+ <=> Glutaryl-[acp] methyl ester + NADP+ (R10118, EC 1.3.1.10). Catalysed by enoyl-[acyl-carrier protein] reductase I: fabI (AAB980_004660).
  Glutaryl-[acp] methyl ester => 3-Ketopimeloyl-[acp] methyl ester. Glutaryl-[acp] methyl ester + Malonyl-[acyl-carrier protein] <=> 3-Ketopimeloyl-[acp] methyl ester + CO2 + Acyl-carrier protein (R10119, EC 2.3.1.179). Catalysed by 3-oxoacyl-[acyl-carrier-protein] synthase II: fabF.
  Enoylpimeloyl-[acp] methyl ester => Pimeloyl-[acyl-carrier protein] methyl ester. Enoylpimeloyl-[acp] methyl ester + NADPH + H+ <=> Pimeloyl-[acyl-carrier protein] methyl ester + NADP+ (R10122, EC 1.3.1.10). Catalysed by enoyl-[acyl-carrier protein] reductase I: fabI.
  Dethiobiotin => Biotin. Dethiobiotin + Sulfur donor + 2 S-Adenosyl-L-methionine + 2 e- + 2 H+ <=> Biotin + 2 L-Methionine + 2 5'-Deoxyadenosine (R01078, EC 2.8.1.6). Catalysed by biotin synthase: bioB (AAB980_008615).

Name of this pathway: Biotin metabolism - Staphylococcus halotolerans
KEGG pathway stam00780
Class: Metabolism > Metabolism of cofactors and vitamins

Biotin (vitamin H or vitamin B7) is the essential cofactor of biotin-dependent carboxylases, such as pyruvate carboxylase and acetyl-CoA carboxylase. Mammals cannot synthesize biotin, while in bacteria, fungi, and plants it is synthesized from pimelate thioester through different pathways. In E. coli and many organisms, pimelate thioester is derived from malonyl-ACP. The pathway starts with the methylation to malonyl-ACP methyl ester, followed by the fatty acid chain elongation cycle to form pimeloyl-ACP methyl ester, which is then demethylated to form pimeloyl-ACP. Pimeloyl-ACP is converted to biotin through the final four steps in the biotin bicyclic ring assembly, which are conserved among biotin-producing organisms. In B. subtilis, biotin is derived from pimeloyl-ACP formed by oxidative cleavage of long-chain acyl-ACPs. Some bacteria synthesize biotin from pimeloyl-CoA derived from pimelate. Biotin is covalently attached to biotin-dependent carboxylase by biotin protein ligase, also known as holocarboxylase synthase in mammals, to form an active holocarboxylase. After degradation of the biotinylated carboxylase into biocytin, it is further degraded by biotinidase to release free biotin, which is recycled in holocarboxylase synthesis. Biotin is catabolized by beta-oxidation of the valeric acid side chain or oxidation of sulfur in the heterocyclic ring.
